# Galactose metabolism - Rothia aeria
KEGG pathway raj00052
Organism: Rothia aeria (Prokaryotes > Bacteria > Actinomycetota > Rothia)
The steps and any description are KEGG's general ones. This genome's genes are matched to them by orthology.
Class: Metabolism > Carbohydrate metabolism

UDP-Galf biosynthesis, UDP-Glc => UDP-Galf (module M01004, complete in this genome)
(1) UDP-glucose <=> UDP-alpha-D-galactose (R00291, EC 5.1.3.2). Catalysed by UDP-glucose 4-epimerase: RA11412_2384.
(2) UDP-alpha-D-galactose <=> UDP-alpha-D-galactofuranose (R00505, EC 5.4.99.9). Catalysed by UDP-galactopyranose mutase: RA11412_2287.

Further reactions
alpha-D-Galactose => alpha-D-Galactose 1-phosphate. ATP + alpha-D-Galactose <=> ADP + alpha-D-Galactose 1-phosphate (R01092, EC 2.7.1.6). Catalysed by galactokinase: RA11412_0502.
D-Tagatose 6-phosphate <=> D-Tagatose 1,6-bisphosphate. D-Tagatose 6-phosphate + ATP <=> D-Tagatose 1,6-bisphosphate + ADP (R03236, EC 2.7.1.11). Catalysed by ATP-dependent phosphofructokinase / diphosphate-dependent phosphofructokinase: RA11412_2627.
Sucrose => D-Glucose + D-Fructose. Sucrose + H2O <=> D-Fructose + D-Glucose (R00801, EC 3.2.1.10, 3.2.1.26). Catalysed by oligo-1,6-glucosidase: RA11412_2487, RA11412_2489; beta-fructofuranosidase: RA11412_2614.
Raffinose => Melibiose. Raffinose + H2O <=> Melibiose + D-Fructose (R02410, EC 3.2.1.26). Catalysed by beta-fructofuranosidase: RA11412_2614.
Stachyose => D-Gal alpha 1->6D-Gal alpha 1->6D-Glucose. Stachyose + H2O <=> D-Gal alpha 1->6D-Gal alpha 1->6D-Glucose + D-Fructose (R03635, EC 3.2.1.26). Catalysed by beta-fructofuranosidase: RA11412_2614.
D-Glucose 1-phosphate <=> UDP-glucose. UTP + D-Glucose 1-phosphate <=> Diphosphate + UDP-glucose (R00289, EC 2.7.7.9). Catalysed by UTP--glucose-1-phosphate uridylyltransferase: RA11412_2476.

Modules complete in this genome
UDP-Galf biosynthesis, UDP-Glc => UDP-Galf (M01004)
